# 21 > 3 > 1 > 1 > 1 > 2

Organism: Solanum tuberosum
Source: MapMan bin assignment (Mercator4 v7, UniTato)

Genes assigned to this bin (1):
- Soltu.DM.10G018220

Identifier: 21.3.1.1.1.2
Parent bin: 21 > 3 > 1 > 1 > 1
